Pyridoxal 5'-phosphate salvage in Targowskia paracuniculus

Class: Cofactor metabolism. Proteins placed by automatic annotation (unreviewed entries).

Sub-pathway: pyridoxal 5'-phosphate from pyridoxal
Step 1 of 1: pyridoxal kinase (EC 2.7.1.35). Genes: pdxY (B0187_08595, A0A1T0APY8)
  pyridoxal + ATP = pyridoxal 5'-phosphate + ADP + H(+) [RHEA:10224]
